Organism: Schrenkiella parvula
Source: MapMan bin assignment (PLAZA 5.0)

Genes assigned to this bin (2):
- Sp3g29110
- Sp3g29120

MapMan bin: RNA processing > mRNA silencing > miRNA pathway > AGO1-regulatory protein (SQN)
Identifier: 16.9.2.8
Parent bin: RNA processing > mRNA silencing > miRNA pathway
